MapMan bin: Vesicle trafficking > post-Golgi trafficking > clathrin coated vesicle (CCV) machinery > TPLATE cargo co-adaptor complex > component TWD40
Species: Allium sativum
Database: MapMan bin assignment (PLAZA 5.0)
Identifier: 22.3.1.7.4
Parent bin: Vesicle trafficking > post-Golgi trafficking > clathrin coated vesicle (CCV) machinery > TPLATE cargo co-adaptor complex

Genes assigned to this bin (3):
- Asa2G00858
- Asa7G06986
- Asa7G06987
